Organism: Rattus norvegicus (translated from human by orthology)

Regulation collected from pathway and interaction resources:
1. A0A0G2JSI8 regulates transcription of [this gene product] [HTRIdb; PMID 20610535]
2. Foxp3 regulates transcription of [this gene product] [HTRIdb; PMID 20554955]

Target: Slc35g3
Identifier: B0K004
Protein name: Solute carrier family 35 member G3